Long day regulated expression of florigens

Organism: Solanum lycopersicum
Source: Plant Reactome R-SLY-8934036; GO: inflorescence development (GO:0010229)

Inferred computationally, by protein orthology, from the curated rice pathway; names of forms and residue numbers follow that pathway's proteins.

Part of: Inflorescence development

Steps (the source gives no order; links and order are inferred where one step's product is used by another):

1. Expression of PhyB under long day photoperiod
Outputs: Homologues of PfrB
Compartment: nucleoplasm
Activators (+): Long day Photoperiod
Where:
  Homologues of PfrB = any of PHYB2, PHYB1
Leads to: step 2, step 4

2. Expression of Hd1 under long day photoperiod
Outputs: Homologues of Hd1
Compartment: nucleoplasm
Activators (+): phospho-Solyc04g049670.3
Inhibitors (-): Homologues of PfrB | HDR1:OSK4 | Homologues of COP1 | Hd1:Ghd7
Where:
  Homologues of Hd1 = any of Solyc02g089493.1, CO3, CO1
  HDR1:OSK4 = complex of Ghost homologue of HDR1, Homologues of OSK4
  Homologues of OSK4 = any of LOC543870, SNF1
  Homologues of COP1 = any of LOC101249698, COP1
  phospho-Solyc04g049670.3: with phosphorylated residue
  Hd1:Ghd7 = complex of Ghost homologue of Ghd7, Homologues of Hd1
Leads to: step 3

3. Formation of OsHAPL1:DTH8:Hd1 regulatory complex
Reaction: LOC104646961 + Homologues of Hd1 + LOC101246965 → OsHAPL1:DTH8:Hd1
Compartment: nucleoplasm
Where:
  OsHAPL1:DTH8:Hd1 = complex of LOC104646961, Homologues of Hd1, LOC101246965

4. Expression of COL13
Outputs: Solyc09g074560.3
Compartment: nucleoplasm
Activators (+): Homologues of PfrB

Genes (13): CO1, CO3, COP1, LOC101246965, LOC101249698, LOC104646961, LOC543870, PHYB1, PHYB2, SNF1, Solyc02g089493.1, Solyc04g049670.3, Solyc09g074560.3